Gut microbiome atlas model msp_1021: Glycolysis / Gluconeogenesis
Organism: Clostridia bacterium CIM:MAG 232 (metagenomic species pangenome msp_1021)
16 reactions.
The model file names no subsystems; reactions are grouped by the subsystem or pathway that their identifiers have in BiGG, VMH, KEGG or MetaCyc, so a group may be only a fragment of its pathway.

reaction | equation | compartment | EC | gene rule | PMID
rxn00247: ATP:oxaloacetate carboxy-lyase (transphosphorylating) | ATP + Oxaloacetate + H+ => ADP + CO2 + Phosphoenolpyruvate | cytosol | 4.1.1.49 | - | -
rxn00148: ATP:pyruvate O2-phosphotransferase | ADP + Phosphoenolpyruvate => ATP + Pyruvate | cytosol | 2.7.1.40 | - | -
rxn00499: (S)-Lactate:NAD+ oxidoreductase | NADH + Pyruvate + H+ => NAD + L-Lactate | cytosol | 1.1.1.27 | - | -
rxn13974: pyruvate:ferredoxin 2-oxidoreductase (CoA-acetylating) | CoA + Pyruvate + 2 Oxidizedferredoxin => CO2 + Acetyl-CoA + 2 H+ + 2 Reducedferredoxin | cytosol | 1.2.7.1 | - | -
rxn01871: acetyl-CoA:enzyme N6-(dihydrolipoyl)lysine S-acetyltransferase | Acetyl-CoA + Dihydrolipoamide <=> CoA + S-Acetyldihydrolipoamide | cytosol | 2.3.1.12 | - | -
rxn00543: Ethanol:NAD+ oxidoreductase | NAD + Ethanol <=> NADH + H+ + Acetaldehyde | cytosol | 1.1.1.1, 1.1.1.71 | - | -
rxn00506: Acetaldehyde:NAD+ oxidoreductase | H2O + NAD + Acetaldehyde => NADH + Acetate + 2 H+ | cytosol | 1.2.1.3, 1.2.1.5 | - | -
rxn00704: alpha-D-Glucose 1-phosphate 1,6-phosphomutase | Glucose-1-phosphate <=> D-glucose-6-phosphate | cytosol | 5.4.2.2, 5.4.2.5 | - | -
rxn01977: alpha-D-Glucose 6-phosphate ketol-isomerase | D-glucose-6-phosphate <=> beta-D-Glucose 6-phosphate | cytosol | 5.1.3.15, 5.3.1.9 | - | -
rxn02380: beta-D-Glucose 6-phosphate ketol-isomerase | beta-D-Glucose 6-phosphate <=> D-fructose-6-phosphate | cytosol | 5.3.1.9 | - | -
rxn00747: D-Glyceraldehyde-3-phosphate ketol-isomerase | Glyceraldehyde3-phosphate <=> Glycerone-phosphate | cytosol | 5.3.1.1 | - | -
rxn00781: D-Glyceraldehyde-3-phosphate:NAD+ oxidoreductase(phosphorylating) | NAD + Phosphate + Glyceraldehyde3-phosphate <=> NADH + 1,3-Bisphospho-D-glycerate | cytosol | 1.2.1.12, 1.2.1.13, 1.2.1.59 | - | -
rxn01100: ATP:3-phospho-D-glycerate 1-phosphotransferase | ADP + 1,3-Bisphospho-D-glycerate => ATP + H+ + 3-Phosphoglycerate | cytosol | 2.7.2.3 | - | -
rxn01106: 2-Phospho-D-glycerate 2,3-phosphomutase | 2-Phospho-D-glycerate <=> 3-Phosphoglycerate | cytosol | 5.4.2.1, 5.4.2.4 | - | -
rxn01171: alpha-D-Glucose 1-epimerase | D-Glucose <=> beta-D-Glucose | cytosol | 5.1.3.3 | - | -
rxn01169: ATP:D-glucose 6-phosphotransferase | ATP + beta-D-Glucose => ADP + beta-D-Glucose 6-phosphate | cytosol | 2.7.1.1, 2.7.1.2 | - | -